One subsystem of ecModel_batch_curated (Yeast-Species-GEMs, ec_Tetrapisispora_phaffii_GEM), a genome-scale metabolic model of Tetrapisispora phaffii: 648 reactions and 28 genes (part 1 of 5).

- 2-methylbutanal + H+ + NADPH -> 2-methylbutanol + NADP(+) in the cytoplasm. aldehyde dehydrogenase (2-methylbutanol, NADP) (EC 1.1.1.-, 1.1.1.2), encoded by G8BVD1_TETPH or G8BTP1_TETPH or G8BVA9_TETPH or G8BMH1_TETPH.
- acetaldehyde + H2O + NADP(+) -> acetate + 2 H+ + NADPH in the cytoplasm. aldehyde dehydrogenase (acetaldehyde, NADP) (EC 1.2.1.4), encoded by G8C0X1_TETPH.
- H2O + indol-3-ylacetaldehyde + NADP(+) -> 2 H+ + indole-3-acetate + NADPH in the cytoplasm. aldehyde dehydrogenase (indole-3-acetaldehyde, NADP) (EC 1.2.1.4), encoded by G8C0X1_TETPH.
- glycerol + NADP(+) -> glycerone + H+ + NADPH in the cytoplasm. glycerol dehydrogenase (NADP-dependent) (EC 1.1.1.156), encoded by G8BVD1_TETPH or G8BTP1_TETPH.
- ATP + glycerone -> ADP + dihydroxyacetone phosphate + H+ in the cytoplasm. dihydroxyacetone kinase (EC 2.7.1.28, 2.7.1.29), encoded by G8BPA9_TETPH.
- H+ + NADPH + phenylacetaldehyde -> 2-phenylethanol + NADP(+) in the cytoplasm. aldehyde dehydrogenase (2-phenylethanol, NADP) (EC 1.1.1.2), encoded by G8BVA9_TETPH or G8BMH1_TETPH.
- acetaldehyde + H2O + NAD -> acetate + 2 H+ + NADH in the mitochondrion. aldehyde dehydrogenase (acetylaldehyde, NAD) (EC 1.2.1.5), encoded by G8C0X1_TETPH.
- acetaldehyde + H2O + NADP(+) -> acetate + 2 H+ + NADPH in the mitochondrion. aldehyde dehydrogenase (acetylaldehyde, NADP) (EC 1.2.1.5), encoded by G8C0X1_TETPH.
- H2O + indol-3-ylacetaldehyde + NAD -> 2 H+ + indole-3-acetate + NADH in the mitochondrion. aldehyde dehydrogenase (indole-3-acetaldehyde, NAD) (EC 1.2.1.5), encoded by G8C0X1_TETPH.
- H2O + indol-3-ylacetaldehyde + NADP(+) -> 2 H+ + indole-3-acetate + NADPH in the mitochondrion. aldehyde dehydrogenase (indole-3-acetaldehyde, NADP) (EC 1.2.1.5), encoded by G8C0X1_TETPH.
- 3-methylbutanal + H+ + NADPH -> isoamylol + NADP(+) in the cytoplasm. aldehyde dehydrogenase (isoamyl alcohol, NADP) (EC 1.1.1.2), encoded by G8BVA9_TETPH or G8BMH1_TETPH.
- H+ + isobutyraldehyde + NADPH -> isobutanol + NADP(+) in the cytoplasm. aldehyde dehydrogenase (isobutyl alcohol, NADP) (EC 1.1.1.2), encoded by G8BVA9_TETPH or G8BMH1_TETPH.
- 4-aminobutanal + H2O + NAD -> gamma-aminobutyrate + 2 H+ + NADH in the mitochondrion. Aminobutyraldehyde dehydrogenase (EC 1.2.1.5), encoded by G8C0X1_TETPH.
- palmitoyl-CoA + glycerol 3-phosphate -> CoA + 1-acyl-sn-glycerol 3-phosphate (16:0) in the endoplasmic reticulum membrane. glycerol-3-phosphate acyltransferase (16:0), ER membrane (EC 2.3.1.15, 2.3.1.42), encoded by G8BZH3_TETPH or G8BYK6_TETPH.
- palmitoleoyl-CoA(4-) + 1-acyl-sn-glycerol 3-phosphate (16:0) -> CoA + phosphatidate (1-16:0, 2-16:1) in the endoplasmic reticulum membrane. 1-acyl-sn-glycerol-3-phosphate acyltransferase (1-16:0, 2-16:1), ER membrane (EC 2.3.1.23, 2.3.1.51), encoded by G8BUF4_TETPH.
- H2O + phosphatidate (1-16:0, 2-16:1) -> phosphate + diglyceride (1-16:0, 2-16:1) in the endoplasmic reticulum membrane. PA phosphatase (1-16:0, 2-16:1), ER membrane (EC 3.1.3.4), encoded by G8BQK7_TETPH.
- palmitoyl-CoA + diglyceride (1-16:0, 2-16:1) -> CoA + triglyceride (1-16:0, 2-16:1, 3-16:0) in the endoplasmic reticulum membrane. diacylglycerol acyltransferase (1-16:0, 2-16:1, 3-16:0), ER membrane (EC 2.3.1.20, 2.3.1.22, 2.3.1.26), encoded by G8BWH5_TETPH or G8BSE5_TETPH.
- palmitoleoyl-CoA(4-) + diglyceride (1-16:0, 2-16:1) -> CoA + triglyceride (1-16:0, 2-16:1, 3-16:1) in the endoplasmic reticulum membrane. diacylglycerol acyltransferase (1-16:0, 2-16:1, 3-16:1), ER membrane (EC 2.3.1.20, 2.3.1.22, 2.3.1.26), encoded by G8BWH5_TETPH or G8BSE5_TETPH.
- triglyceride (1-16:0, 2-16:1, 3-16:1) + 1-acylglycerophosphoethanolamine (16:0) -> diglyceride (1-16:0, 2-16:1) + phosphatidylethanolamine (1-16:0, 2-16:1) in the endoplasmic reticulum membrane. PE (1-16:0, 2-16:1) diacylglycerol (1-16:0, 2-16:1) acyltransferase, ER membrane (reversible) (EC 2.3.1.158), encoded by G8BT30_TETPH.
- stearoyl-CoA + diglyceride (1-16:0, 2-16:1) -> CoA + triglyceride (1-16:0, 2-16:1, 3-18:0) in the endoplasmic reticulum membrane. diacylglycerol acyltransferase (1-16:0, 2-16:1, 3-18:0), ER membrane (EC 2.3.1.20, 2.3.1.22, 2.3.1.26), encoded by G8BWH5_TETPH or G8BSE5_TETPH.
- oleoyl-CoA + diglyceride (1-16:0, 2-16:1) -> CoA + triglyceride (1-16:0, 2-16:1, 3-18:1) in the endoplasmic reticulum membrane. diacylglycerol acyltransferase (1-16:0, 2-16:1, 3-18:1), ER membrane (EC 2.3.1.20, 2.3.1.22, 2.3.1.26), encoded by G8BWH5_TETPH or G8BSE5_TETPH.
- triglyceride (1-16:0, 2-16:1, 3-18:1) + 1-acylglycerophosphoethanolamine (16:0) -> diglyceride (1-16:0, 2-16:1) + phosphatidylethanolamine (1-16:0, 2-18:1) in the endoplasmic reticulum membrane. PE (1-16:0, 2-18:1) diacylglycerol (1-16:0, 2-16:1) acyltransferase, ER membrane (reversible) (EC 2.3.1.158), encoded by G8BT30_TETPH.
- diglyceride (1-16:0, 2-16:1) + phosphatidylethanolamine (1-16:0, 2-16:1) -> triglyceride (1-16:0, 2-16:1, 3-16:1) + 1-acylglycerophosphoethanolamine (16:0) in the endoplasmic reticulum membrane. PE (1-16:0, 2-16:1) diacylglycerol (1-16:0, 2-16:1) acyltransferase, ER membrane (EC 2.3.1.158), encoded by G8BT30_TETPH.
- triglyceride (1-16:0, 2-16:1, 3-16:1) + 1-acylglycerophosphoethanolamine (16:1) -> diglyceride (1-16:0, 2-16:1) + phosphatidylethanolamine (1-16:1, 2-16:1) in the endoplasmic reticulum membrane. PE (1-16:1, 2-16:1) diacylglycerol (1-16:0, 2-16:1) acyltransferase, ER membrane (reversible) (EC 2.3.1.158), encoded by G8BT30_TETPH.
- diglyceride (1-16:0, 2-16:1) + phosphatidylethanolamine (1-16:1, 2-16:1) -> triglyceride (1-16:0, 2-16:1, 3-16:1) + 1-acylglycerophosphoethanolamine (16:1) in the endoplasmic reticulum membrane. PE (1-16:1, 2-16:1) diacylglycerol (1-16:0, 2-16:1) acyltransferase, ER membrane (EC 2.3.1.158), encoded by G8BT30_TETPH.
- triglyceride (1-16:0, 2-16:1, 3-16:1) + 1-acylglycerophosphoethanolamine (18:0) -> diglyceride (1-16:0, 2-16:1) + phosphatidylethanolamine (1-18:0, 2-16:1) in the endoplasmic reticulum membrane. PE (1-18:0, 2-16:1) diacylglycerol (1-16:0, 2-16:1) acyltransferase, ER membrane (reversible) (EC 2.3.1.158), encoded by G8BT30_TETPH.
- diglyceride (1-16:0, 2-16:1) + phosphatidylethanolamine (1-18:0, 2-16:1) -> triglyceride (1-16:0, 2-16:1, 3-16:1) + 1-acylglycerophosphoethanolamine (18:0) in the endoplasmic reticulum membrane. PE (1-18:0, 2-16:1) diacylglycerol (1-16:0, 2-16:1) acyltransferase, ER membrane (EC 2.3.1.158), encoded by G8BT30_TETPH.
- triglyceride (1-16:0, 2-16:1, 3-16:1) + 1-acylglycerophosphoethanolamine (18:1) -> diglyceride (1-16:0, 2-16:1) + phosphatidylethanolamine (1-18:1, 2-16:1) in the endoplasmic reticulum membrane. PE (1-18:1, 2-16:1) diacylglycerol (1-16:0, 2-16:1) acyltransferase, ER membrane (reversible) (EC 2.3.1.158), encoded by G8BT30_TETPH.
- diglyceride (1-16:0, 2-16:1) + phosphatidylethanolamine (1-18:1, 2-16:1) -> triglyceride (1-16:0, 2-16:1, 3-16:1) + 1-acylglycerophosphoethanolamine (18:1) in the endoplasmic reticulum membrane. PE (1-18:1, 2-16:1) diacylglycerol (1-16:0, 2-16:1) acyltransferase, ER membrane (EC 2.3.1.158), encoded by G8BT30_TETPH.
- triglyceride (1-16:0, 2-16:1, 3-16:1) + 1-acylglycerophosphocholine (16:0) -> diglyceride (1-16:0, 2-16:1) + phosphatidylcholine (1-16:0, 2-16:1) in the endoplasmic reticulum membrane. PC (1-16:0, 2-16:1) diacylglycerol (1-16:0, 2-16:1) acyltransferase, ER membrane (reversible) (EC 2.3.1.158), encoded by G8BT30_TETPH.
- diglyceride (1-16:0, 2-16:1) + phosphatidylethanolamine (1-16:0, 2-18:1) -> triglyceride (1-16:0, 2-16:1, 3-18:1) + 1-acylglycerophosphoethanolamine (16:0) in the endoplasmic reticulum membrane. PE (1-16:0, 2-18:1) diacylglycerol (1-16:0, 2-16:1) acyltransferase, ER membrane (EC 2.3.1.158), encoded by G8BT30_TETPH.
- triglyceride (1-16:0, 2-16:1, 3-18:1) + 1-acylglycerophosphoethanolamine (16:1) -> diglyceride (1-16:0, 2-16:1) + phosphatidylethanolamine (1-16:1, 2-18:1) in the endoplasmic reticulum membrane. PE (1-16:1, 2-18:1) diacylglycerol (1-16:0, 2-16:1) acyltransferase, ER membrane (reversible) (EC 2.3.1.158), encoded by G8BT30_TETPH.
- diglyceride (1-16:0, 2-16:1) + phosphatidylethanolamine (1-16:1, 2-18:1) -> triglyceride (1-16:0, 2-16:1, 3-18:1) + 1-acylglycerophosphoethanolamine (16:1) in the endoplasmic reticulum membrane. PE (1-16:1, 2-18:1) diacylglycerol (1-16:0, 2-16:1) acyltransferase, ER membrane (EC 2.3.1.158), encoded by G8BT30_TETPH.
- triglyceride (1-16:0, 2-16:1, 3-18:1) + 1-acylglycerophosphoethanolamine (18:0) -> diglyceride (1-16:0, 2-16:1) + phosphatidylethanolamine (1-18:0, 2-18:1) in the endoplasmic reticulum membrane. PE (1-18:0, 2-18:1) diacylglycerol (1-16:0, 2-16:1) acyltransferase, ER membrane (reversible) (EC 2.3.1.158), encoded by G8BT30_TETPH.
- diglyceride (1-16:0, 2-16:1) + phosphatidylethanolamine (1-18:0, 2-18:1) -> triglyceride (1-16:0, 2-16:1, 3-18:1) + 1-acylglycerophosphoethanolamine (18:0) in the endoplasmic reticulum membrane. PE (1-18:0, 2-18:1) diacylglycerol (1-16:0, 2-16:1) acyltransferase, ER membrane (EC 2.3.1.158), encoded by G8BT30_TETPH.
- triglyceride (1-16:0, 2-16:1, 3-18:1) + 1-acylglycerophosphoethanolamine (18:1) -> diglyceride (1-16:0, 2-16:1) + phosphatidylethanolamine (1-18:1, 2-18:1) in the endoplasmic reticulum membrane. PE (1-18:1, 2-18:1) diacylglycerol (1-16:0, 2-16:1) acyltransferase, ER membrane (reversible) (EC 2.3.1.158), encoded by G8BT30_TETPH.
- diglyceride (1-16:0, 2-16:1) + phosphatidylethanolamine (1-18:1, 2-18:1) -> triglyceride (1-16:0, 2-16:1, 3-18:1) + 1-acylglycerophosphoethanolamine (18:1) in the endoplasmic reticulum membrane. PE (1-18:1, 2-18:1) diacylglycerol (1-16:0, 2-16:1) acyltransferase, ER membrane (EC 2.3.1.158), encoded by G8BT30_TETPH.
- triglyceride (1-16:0, 2-16:1, 3-18:1) + 1-acylglycerophosphocholine (16:0) -> diglyceride (1-16:0, 2-16:1) + phosphatidylcholine (1-16:0, 2-18:1) in the endoplasmic reticulum membrane. PC (1-16:0, 2-18:1) diacylglycerol (1-16:0, 2-16:1) acyltransferase, ER membrane (reversible) (EC 2.3.1.158), encoded by G8BT30_TETPH.
- diglyceride (1-16:0, 2-16:1) + phosphatidylcholine (1-16:0, 2-16:1) -> triglyceride (1-16:0, 2-16:1, 3-16:1) + 1-acylglycerophosphocholine (16:0) in the endoplasmic reticulum membrane. PC (1-16:0, 2-16:1) diacylglycerol (1-16:0, 2-16:1) acyltransferase, ER membrane (EC 2.3.1.158), encoded by G8BT30_TETPH.
- triglyceride (1-16:0, 2-16:1, 3-16:1) + 1-acylglycerophosphocholine (16:1) -> diglyceride (1-16:0, 2-16:1) + phosphatidylcholine (1-16:1, 2-16:1) in the endoplasmic reticulum membrane. PC (1-16:1, 2-16:1) diacylglycerol (1-16:0, 2-16:1) acyltransferase, ER membrane (reversible) (EC 2.3.1.158), encoded by G8BT30_TETPH.
- diglyceride (1-16:0, 2-16:1) + phosphatidylcholine (1-16:1, 2-16:1) -> triglyceride (1-16:0, 2-16:1, 3-16:1) + 1-acylglycerophosphocholine (16:1) in the endoplasmic reticulum membrane. PC (1-16:1, 2-16:1) diacylglycerol (1-16:0, 2-16:1) acyltransferase, ER membrane (EC 2.3.1.158), encoded by G8BT30_TETPH.
- triglyceride (1-16:0, 2-16:1, 3-16:1) + 1-acylglycerophosphocholine (18:0) -> diglyceride (1-16:0, 2-16:1) + phosphatidylcholine (1-18:0, 2-16:1) in the endoplasmic reticulum membrane. PC (1-18:0, 2-16:1) diacylglycerol (1-16:0, 2-16:1) acyltransferase, ER membrane (reversible) (EC 2.3.1.158), encoded by G8BT30_TETPH.
- diglyceride (1-16:0, 2-16:1) + phosphatidylcholine (1-18:0, 2-16:1) -> triglyceride (1-16:0, 2-16:1, 3-16:1) + 1-acylglycerophosphocholine (18:0) in the endoplasmic reticulum membrane. PC (1-18:0, 2-16:1) diacylglycerol (1-16:0, 2-16:1) acyltransferase, ER membrane (EC 2.3.1.158), encoded by G8BT30_TETPH.
- triglyceride (1-16:0, 2-16:1, 3-16:1) + 1-acylglycerophosphocholine (18:1) -> diglyceride (1-16:0, 2-16:1) + phosphatidylcholine (1-18:1, 2-16:1) in the endoplasmic reticulum membrane. PC (1-18:1, 2-16:1) diacylglycerol (1-16:0, 2-16:1) acyltransferase, ER membrane (reversible) (EC 2.3.1.158), encoded by G8BT30_TETPH.
- diglyceride (1-16:0, 2-16:1) + phosphatidylcholine (1-18:1, 2-16:1) -> triglyceride (1-16:0, 2-16:1, 3-16:1) + 1-acylglycerophosphocholine (18:1) in the endoplasmic reticulum membrane. PC (1-18:1, 2-16:1) diacylglycerol (1-16:0, 2-16:1) acyltransferase, ER membrane (EC 2.3.1.158), encoded by G8BT30_TETPH.
- triglyceride (1-16:0, 2-16:1, 3-18:1) + 1-acylglycerophosphocholine (18:1) -> diglyceride (1-16:0, 2-16:1) + phosphatidylcholine (1-18:1, 2-18:1) in the endoplasmic reticulum membrane. PC (1-18:1, 2-18:1) diacylglycerol (1-16:0, 2-16:1) acyltransferase, ER membrane (reversible) (EC 2.3.1.158), encoded by G8BT30_TETPH.
- diglyceride (1-16:0, 2-16:1) + phosphatidylcholine (1-16:0, 2-18:1) -> triglyceride (1-16:0, 2-16:1, 3-18:1) + 1-acylglycerophosphocholine (16:0) in the endoplasmic reticulum membrane. PC (1-16:0, 2-18:1) diacylglycerol (1-16:0, 2-16:1) acyltransferase, ER membrane (EC 2.3.1.158), encoded by G8BT30_TETPH.
- triglyceride (1-16:0, 2-16:1, 3-18:1) + 1-acylglycerophosphocholine (16:1) -> diglyceride (1-16:0, 2-16:1) + phosphatidylcholine (1-16:1, 2-18:1) in the endoplasmic reticulum membrane. PC (1-16:1, 2-18:1) diacylglycerol (1-16:0, 2-16:1) acyltransferase, ER membrane (reversible) (EC 2.3.1.158), encoded by G8BT30_TETPH.
- diglyceride (1-16:0, 2-16:1) + phosphatidylcholine (1-16:1, 2-18:1) -> triglyceride (1-16:0, 2-16:1, 3-18:1) + 1-acylglycerophosphocholine (16:1) in the endoplasmic reticulum membrane. PC (1-16:1, 2-18:1) diacylglycerol (1-16:0, 2-16:1) acyltransferase, ER membrane (EC 2.3.1.158), encoded by G8BT30_TETPH.
- triglyceride (1-16:0, 2-16:1, 3-18:1) + 1-acylglycerophosphocholine (18:0) -> diglyceride (1-16:0, 2-16:1) + phosphatidylcholine (1-18:0, 2-18:1) in the endoplasmic reticulum membrane. PC (1-18:0, 2-18:1) diacylglycerol (1-16:0, 2-16:1) acyltransferase, ER membrane (reversible) (EC 2.3.1.158), encoded by G8BT30_TETPH.
- diglyceride (1-16:0, 2-16:1) + phosphatidylcholine (1-18:0, 2-18:1) -> triglyceride (1-16:0, 2-16:1, 3-18:1) + 1-acylglycerophosphocholine (18:0) in the endoplasmic reticulum membrane. PC (1-18:0, 2-18:1) diacylglycerol (1-16:0, 2-16:1) acyltransferase, ER membrane (EC 2.3.1.158), encoded by G8BT30_TETPH.
- triglyceride (1-16:1, 2-16:1, 3-16:1) + 1-acylglycerophosphocholine (18:0) -> diglyceride (1-16:1, 2-16:1) + phosphatidylcholine (1-18:0, 2-16:1) in the endoplasmic reticulum membrane. PC (1-18:0, 2-16:1) diacylglycerol (1-16:1, 2-16:1) acyltransferase, ER membrane (reversible) (EC 2.3.1.158), encoded by G8BT30_TETPH.
- palmitoyl-CoA + diglyceride (1-16:1, 2-16:1) -> CoA + triglyceride (1-16:1, 2-16:1, 3-16:0) in the endoplasmic reticulum membrane. diacylglycerol acyltransferase (1-16:1, 2-16:1, 3-16:0), ER membrane (EC 2.3.1.20, 2.3.1.22, 2.3.1.26), encoded by G8BWH5_TETPH or G8BSE5_TETPH.
- palmitoleoyl-CoA(4-) + diglyceride (1-16:1, 2-16:1) -> CoA + triglyceride (1-16:1, 2-16:1, 3-16:1) in the endoplasmic reticulum membrane. diacylglycerol acyltransferase (1-16:1, 2-16:1, 3-16:1), ER membrane (EC 2.3.1.20, 2.3.1.22, 2.3.1.26), encoded by G8BWH5_TETPH or G8BSE5_TETPH.
- triglyceride (1-16:1, 2-16:1, 3-16:1) + 1-acylglycerophosphoethanolamine (16:0) -> diglyceride (1-16:1, 2-16:1) + phosphatidylethanolamine (1-16:0, 2-16:1) in the endoplasmic reticulum membrane. PE (1-16:0, 2-16:1) diacylglycerol (1-16:1, 2-16:1) acyltransferase, ER membrane (reversible) (EC 2.3.1.158), encoded by G8BT30_TETPH.
- stearoyl-CoA + diglyceride (1-16:1, 2-16:1) -> CoA + triglyceride (1-16:1, 2-16:1, 3-18:0) in the endoplasmic reticulum membrane. diacylglycerol acyltransferase (1-16:1, 2-16:1, 3-18:0), ER membrane (EC 2.3.1.20, 2.3.1.22, 2.3.1.26), encoded by G8BWH5_TETPH or G8BSE5_TETPH.
- oleoyl-CoA + diglyceride (1-16:1, 2-16:1) -> CoA + triglyceride (1-16:1, 2-16:1, 3-18:1) in the endoplasmic reticulum membrane. diacylglycerol acyltransferase (1-16:1, 2-16:1, 3-18:1), ER membrane (EC 2.3.1.20, 2.3.1.22, 2.3.1.26), encoded by G8BWH5_TETPH or G8BSE5_TETPH.
- triglyceride (1-16:1, 2-16:1, 3-18:1) + 1-acylglycerophosphoethanolamine (16:0) -> diglyceride (1-16:1, 2-16:1) + phosphatidylethanolamine (1-16:0, 2-18:1) in the endoplasmic reticulum membrane. PE (1-16:0, 2-18:1) diacylglycerol (1-16:1, 2-16:1) acyltransferase, ER membrane (reversible) (EC 2.3.1.158), encoded by G8BT30_TETPH.
- diglyceride (1-16:1, 2-16:1) + phosphatidylethanolamine (1-16:0, 2-16:1) -> triglyceride (1-16:1, 2-16:1, 3-16:1) + 1-acylglycerophosphoethanolamine (16:0) in the endoplasmic reticulum membrane. PE (1-16:0, 2-16:1) diacylglycerol (1-16:1, 2-16:1) acyltransferase, ER membrane (EC 2.3.1.158), encoded by G8BT30_TETPH.
- triglyceride (1-16:1, 2-16:1, 3-16:1) + 1-acylglycerophosphoethanolamine (16:1) -> diglyceride (1-16:1, 2-16:1) + phosphatidylethanolamine (1-16:1, 2-16:1) in the endoplasmic reticulum membrane. PE (1-16:1, 2-16:1) diacylglycerol (1-16:1, 2-16:1) acyltransferase, ER membrane (reversible) (EC 2.3.1.158), encoded by G8BT30_TETPH.
- diglyceride (1-16:1, 2-16:1) + phosphatidylethanolamine (1-16:1, 2-16:1) -> triglyceride (1-16:1, 2-16:1, 3-16:1) + 1-acylglycerophosphoethanolamine (16:1) in the endoplasmic reticulum membrane. PE (1-16:1, 2-16:1) diacylglycerol (1-16:1, 2-16:1) acyltransferase, ER membrane (EC 2.3.1.158), encoded by G8BT30_TETPH.
- triglyceride (1-16:1, 2-16:1, 3-16:1) + 1-acylglycerophosphoethanolamine (18:0) -> diglyceride (1-16:1, 2-16:1) + phosphatidylethanolamine (1-18:0, 2-16:1) in the endoplasmic reticulum membrane. PE (1-18:0, 2-16:1) diacylglycerol (1-16:1, 2-16:1) acyltransferase, ER membrane (reversible) (EC 2.3.1.158), encoded by G8BT30_TETPH.
- diglyceride (1-16:1, 2-16:1) + phosphatidylethanolamine (1-18:0, 2-16:1) -> triglyceride (1-16:1, 2-16:1, 3-16:1) + 1-acylglycerophosphoethanolamine (18:0) in the endoplasmic reticulum membrane. PE (1-18:0, 2-16:1) diacylglycerol (1-16:1, 2-16:1) acyltransferase, ER membrane (EC 2.3.1.158), encoded by G8BT30_TETPH.
- triglyceride (1-16:1, 2-16:1, 3-16:1) + 1-acylglycerophosphoethanolamine (18:1) -> diglyceride (1-16:1, 2-16:1) + phosphatidylethanolamine (1-18:1, 2-16:1) in the endoplasmic reticulum membrane. PE (1-18:1, 2-16:1) diacylglycerol (1-16:1, 2-16:1) acyltransferase, ER membrane (reversible) (EC 2.3.1.158), encoded by G8BT30_TETPH.
- diglyceride (1-16:1, 2-16:1) + phosphatidylethanolamine (1-18:1, 2-16:1) -> triglyceride (1-16:1, 2-16:1, 3-16:1) + 1-acylglycerophosphoethanolamine (18:1) in the endoplasmic reticulum membrane. PE (1-18:1, 2-16:1) diacylglycerol (1-16:1, 2-16:1) acyltransferase, ER membrane (EC 2.3.1.158), encoded by G8BT30_TETPH.
- triglyceride (1-16:1, 2-16:1, 3-16:1) + 1-acylglycerophosphocholine (16:0) -> diglyceride (1-16:1, 2-16:1) + phosphatidylcholine (1-16:0, 2-16:1) in the endoplasmic reticulum membrane. PC (1-16:0, 2-16:1) diacylglycerol (1-16:1, 2-16:1) acyltransferase, ER membrane (reversible) (EC 2.3.1.158), encoded by G8BT30_TETPH.
- diglyceride (1-16:1, 2-16:1) + phosphatidylethanolamine (1-16:0, 2-18:1) -> triglyceride (1-16:1, 2-16:1, 3-18:1) + 1-acylglycerophosphoethanolamine (16:0) in the endoplasmic reticulum membrane. PE (1-16:0, 2-18:1) diacylglycerol (1-16:1, 2-16:1) acyltransferase, ER membrane (EC 2.3.1.158), encoded by G8BT30_TETPH.
- triglyceride (1-16:1, 2-16:1, 3-18:1) + 1-acylglycerophosphoethanolamine (16:1) -> diglyceride (1-16:1, 2-16:1) + phosphatidylethanolamine (1-16:1, 2-18:1) in the endoplasmic reticulum membrane. PE (1-16:1, 2-18:1) diacylglycerol (1-16:1, 2-16:1) acyltransferase, ER membrane (reversible) (EC 2.3.1.158), encoded by G8BT30_TETPH.
- diglyceride (1-16:1, 2-16:1) + phosphatidylethanolamine (1-16:1, 2-18:1) -> triglyceride (1-16:1, 2-16:1, 3-18:1) + 1-acylglycerophosphoethanolamine (16:1) in the endoplasmic reticulum membrane. PE (1-16:1, 2-18:1) diacylglycerol (1-16:1, 2-16:1) acyltransferase, ER membrane (EC 2.3.1.158), encoded by G8BT30_TETPH.
- triglyceride (1-16:1, 2-16:1, 3-18:1) + 1-acylglycerophosphoethanolamine (18:0) -> diglyceride (1-16:1, 2-16:1) + phosphatidylethanolamine (1-18:0, 2-18:1) in the endoplasmic reticulum membrane. PE (1-18:0, 2-18:1) diacylglycerol (1-16:1, 2-16:1) acyltransferase, ER membrane (reversible) (EC 2.3.1.158), encoded by G8BT30_TETPH.
- diglyceride (1-16:1, 2-16:1) + phosphatidylethanolamine (1-18:0, 2-18:1) -> triglyceride (1-16:1, 2-16:1, 3-18:1) + 1-acylglycerophosphoethanolamine (18:0) in the endoplasmic reticulum membrane. PE (1-18:0, 2-18:1) diacylglycerol (1-16:1, 2-16:1) acyltransferase, ER membrane (EC 2.3.1.158), encoded by G8BT30_TETPH.
- triglyceride (1-16:1, 2-16:1, 3-18:1) + 1-acylglycerophosphoethanolamine (18:1) -> diglyceride (1-16:1, 2-16:1) + phosphatidylethanolamine (1-18:1, 2-18:1) in the endoplasmic reticulum membrane. PE (1-18:1, 2-18:1) diacylglycerol (1-16:1, 2-16:1) acyltransferase, ER membrane (reversible) (EC 2.3.1.158), encoded by G8BT30_TETPH.
- diglyceride (1-16:1, 2-16:1) + phosphatidylethanolamine (1-18:1, 2-18:1) -> triglyceride (1-16:1, 2-16:1, 3-18:1) + 1-acylglycerophosphoethanolamine (18:1) in the endoplasmic reticulum membrane. PE (1-18:1, 2-18:1) diacylglycerol (1-16:1, 2-16:1) acyltransferase, ER membrane (EC 2.3.1.158), encoded by G8BT30_TETPH.
- triglyceride (1-16:1, 2-16:1, 3-18:1) + 1-acylglycerophosphocholine (16:0) -> diglyceride (1-16:1, 2-16:1) + phosphatidylcholine (1-16:0, 2-18:1) in the endoplasmic reticulum membrane. PC (1-16:0, 2-18:1) diacylglycerol (1-16:1, 2-16:1) acyltransferase, ER membrane (reversible) (EC 2.3.1.158), encoded by G8BT30_TETPH.
- diglyceride (1-16:1, 2-16:1) + phosphatidylcholine (1-16:0, 2-16:1) -> triglyceride (1-16:1, 2-16:1, 3-16:1) + 1-acylglycerophosphocholine (16:0) in the endoplasmic reticulum membrane. PC (1-16:0, 2-16:1) diacylglycerol (1-16:1, 2-16:1) acyltransferase, ER membrane (EC 2.3.1.158), encoded by G8BT30_TETPH.
- triglyceride (1-16:1, 2-16:1, 3-16:1) + 1-acylglycerophosphocholine (16:1) -> diglyceride (1-16:1, 2-16:1) + phosphatidylcholine (1-16:1, 2-16:1) in the endoplasmic reticulum membrane. PC (1-16:1, 2-16:1) diacylglycerol (1-16:1, 2-16:1) acyltransferase, ER membrane (reversible) (EC 2.3.1.158), encoded by G8BT30_TETPH.
- diglyceride (1-16:1, 2-16:1) + phosphatidylcholine (1-16:1, 2-16:1) -> triglyceride (1-16:1, 2-16:1, 3-16:1) + 1-acylglycerophosphocholine (16:1) in the endoplasmic reticulum membrane. PC (1-16:1, 2-16:1) diacylglycerol (1-16:1, 2-16:1) acyltransferase, ER membrane (EC 2.3.1.158), encoded by G8BT30_TETPH.
- triglyceride (1-16:1, 2-16:1, 3-16:1) + 1-acylglycerophosphocholine (18:1) -> diglyceride (1-16:1, 2-16:1) + phosphatidylcholine (1-18:1, 2-16:1) in the endoplasmic reticulum membrane. PC (1-18:1, 2-16:1) diacylglycerol (1-16:1, 2-16:1) acyltransferase, ER membrane (reversible) (EC 2.3.1.158), encoded by G8BT30_TETPH.
- diglyceride (1-16:1, 2-16:1) + phosphatidylcholine (1-18:0, 2-16:1) -> triglyceride (1-16:1, 2-16:1, 3-16:1) + 1-acylglycerophosphocholine (18:0) in the endoplasmic reticulum membrane. PC (1-18:0, 2-16:1) diacylglycerol (1-16:1, 2-16:1) acyltransferase, ER membrane (EC 2.3.1.158), encoded by G8BT30_TETPH.
- triglyceride (1-16:1, 2-16:1, 3-18:1) + 1-acylglycerophosphocholine (18:0) -> diglyceride (1-16:1, 2-16:1) + phosphatidylcholine (1-18:0, 2-18:1) in the endoplasmic reticulum membrane. PC (1-18:0, 2-18:1) diacylglycerol (1-16:1, 2-16:1) acyltransferase, ER membrane (reversible) (EC 2.3.1.158), encoded by G8BT30_TETPH.
- diglyceride (1-16:1, 2-16:1) + phosphatidylcholine (1-18:1, 2-16:1) -> triglyceride (1-16:1, 2-16:1, 3-16:1) + 1-acylglycerophosphocholine (18:1) in the endoplasmic reticulum membrane. PC (1-18:1, 2-16:1) diacylglycerol (1-16:1, 2-16:1) acyltransferase, ER membrane (EC 2.3.1.158), encoded by G8BT30_TETPH.
- triglyceride (1-16:1, 2-16:1, 3-18:1) + 1-acylglycerophosphocholine (18:1) -> diglyceride (1-16:1, 2-16:1) + phosphatidylcholine (1-18:1, 2-18:1) in the endoplasmic reticulum membrane. PC (1-18:1, 2-18:1) diacylglycerol (1-16:1, 2-16:1) acyltransferase, ER membrane (reversible) (EC 2.3.1.158), encoded by G8BT30_TETPH.
- diglyceride (1-16:1, 2-16:1) + phosphatidylcholine (1-16:0, 2-18:1) -> triglyceride (1-16:1, 2-16:1, 3-18:1) + 1-acylglycerophosphocholine (16:0) in the endoplasmic reticulum membrane. PC (1-16:0, 2-18:1) diacylglycerol (1-16:1, 2-16:1) acyltransferase, ER membrane (EC 2.3.1.158), encoded by G8BT30_TETPH.
- triglyceride (1-16:1, 2-16:1, 3-18:1) + 1-acylglycerophosphocholine (16:1) -> diglyceride (1-16:1, 2-16:1) + phosphatidylcholine (1-16:1, 2-18:1) in the endoplasmic reticulum membrane. PC (1-16:1, 2-18:1) diacylglycerol (1-16:1, 2-16:1) acyltransferase, ER membrane (reversible) (EC 2.3.1.158), encoded by G8BT30_TETPH.
- diglyceride (1-16:1, 2-16:1) + phosphatidylcholine (1-16:1, 2-18:1) -> triglyceride (1-16:1, 2-16:1, 3-18:1) + 1-acylglycerophosphocholine (16:1) in the endoplasmic reticulum membrane. PC (1-16:1, 2-18:1) diacylglycerol (1-16:1, 2-16:1) acyltransferase, ER membrane (EC 2.3.1.158), encoded by G8BT30_TETPH.
- triglyceride (1-18:0, 2-16:1, 3-16:1) + 1-acylglycerophosphocholine (16:1) -> diglyceride (1-18:0, 2-16:1) + phosphatidylcholine (1-16:1, 2-16:1) in the endoplasmic reticulum membrane. PC (1-16:1, 2-16:1) diacylglycerol (1-18:0, 2-16:1) acyltransferase, ER membrane (reversible) (EC 2.3.1.158), encoded by G8BT30_TETPH.
- palmitoyl-CoA + diglyceride (1-18:0, 2-16:1) -> CoA + triglyceride (1-18:0, 2-16:1, 3-16:0) in the endoplasmic reticulum membrane. diacylglycerol acyltransferase (1-18:0, 2-16:1, 3-16:0), ER membrane (EC 2.3.1.20, 2.3.1.22, 2.3.1.26), encoded by G8BWH5_TETPH or G8BSE5_TETPH.
- palmitoleoyl-CoA(4-) + diglyceride (1-18:0, 2-16:1) -> CoA + triglyceride (1-18:0, 2-16:1, 3-16:1) in the endoplasmic reticulum membrane. diacylglycerol acyltransferase (1-18:0, 2-16:1, 3-16:1), ER membrane (EC 2.3.1.20, 2.3.1.22, 2.3.1.26), encoded by G8BWH5_TETPH or G8BSE5_TETPH.
- triglyceride (1-18:0, 2-16:1, 3-16:1) + 1-acylglycerophosphoethanolamine (16:0) -> diglyceride (1-18:0, 2-16:1) + phosphatidylethanolamine (1-16:0, 2-16:1) in the endoplasmic reticulum membrane. PE (1-16:0, 2-16:1) diacylglycerol (1-18:0, 2-16:1) acyltransferase, ER membrane (reversible) (EC 2.3.1.158), encoded by G8BT30_TETPH.
- stearoyl-CoA + diglyceride (1-18:0, 2-16:1) -> CoA + triglyceride (1-18:0, 2-16:1, 3-18:0) in the endoplasmic reticulum membrane. diacylglycerol acyltransferase (1-18:0, 2-16:1, 3-18:0), ER membrane (EC 2.3.1.20, 2.3.1.22, 2.3.1.26), encoded by G8BWH5_TETPH or G8BSE5_TETPH.
- oleoyl-CoA + diglyceride (1-18:0, 2-16:1) -> CoA + triglyceride (1-18:0, 2-16:1, 3-18:1) in the endoplasmic reticulum membrane. diacylglycerol acyltransferase (1-18:0, 2-16:1, 3-18:1), ER membrane (EC 2.3.1.20, 2.3.1.22, 2.3.1.26), encoded by G8BWH5_TETPH or G8BSE5_TETPH.
- triglyceride (1-18:0, 2-16:1, 3-18:1) + 1-acylglycerophosphoethanolamine (16:0) -> diglyceride (1-18:0, 2-16:1) + phosphatidylethanolamine (1-16:0, 2-18:1) in the endoplasmic reticulum membrane. PE (1-16:0, 2-18:1) diacylglycerol (1-18:0, 2-16:1) acyltransferase, ER membrane (reversible) (EC 2.3.1.158), encoded by G8BT30_TETPH.
- diglyceride (1-18:0, 2-16:1) + phosphatidylethanolamine (1-16:0, 2-16:1) -> triglyceride (1-18:0, 2-16:1, 3-16:1) + 1-acylglycerophosphoethanolamine (16:0) in the endoplasmic reticulum membrane. PE (1-16:0, 2-16:1) diacylglycerol (1-18:0, 2-16:1) acyltransferase, ER membrane (EC 2.3.1.158), encoded by G8BT30_TETPH.
- triglyceride (1-18:0, 2-16:1, 3-16:1) + 1-acylglycerophosphoethanolamine (16:1) -> diglyceride (1-18:0, 2-16:1) + phosphatidylethanolamine (1-16:1, 2-16:1) in the endoplasmic reticulum membrane. PE (1-16:1, 2-16:1) diacylglycerol (1-18:0, 2-16:1) acyltransferase, ER membrane (reversible) (EC 2.3.1.158), encoded by G8BT30_TETPH.
- diglyceride (1-18:0, 2-16:1) + phosphatidylethanolamine (1-16:1, 2-16:1) -> triglyceride (1-18:0, 2-16:1, 3-16:1) + 1-acylglycerophosphoethanolamine (16:1) in the endoplasmic reticulum membrane. PE (1-16:1, 2-16:1) diacylglycerol (1-18:0, 2-16:1) acyltransferase, ER membrane (EC 2.3.1.158), encoded by G8BT30_TETPH.
- triglyceride (1-18:0, 2-16:1, 3-16:1) + 1-acylglycerophosphoethanolamine (18:0) -> diglyceride (1-18:0, 2-16:1) + phosphatidylethanolamine (1-18:0, 2-16:1) in the endoplasmic reticulum membrane. PE (1-18:0, 2-16:1) diacylglycerol (1-18:0, 2-16:1) acyltransferase, ER membrane (reversible) (EC 2.3.1.158), encoded by G8BT30_TETPH.
- diglyceride (1-18:0, 2-16:1) + phosphatidylethanolamine (1-18:0, 2-16:1) -> triglyceride (1-18:0, 2-16:1, 3-16:1) + 1-acylglycerophosphoethanolamine (18:0) in the endoplasmic reticulum membrane. PE (1-18:0, 2-16:1) diacylglycerol (1-18:0, 2-16:1) acyltransferase, ER membrane (EC 2.3.1.158), encoded by G8BT30_TETPH.
- triglyceride (1-18:0, 2-16:1, 3-16:1) + 1-acylglycerophosphoethanolamine (18:1) -> diglyceride (1-18:0, 2-16:1) + phosphatidylethanolamine (1-18:1, 2-16:1) in the endoplasmic reticulum membrane. PE (1-18:1, 2-16:1) diacylglycerol (1-18:0, 2-16:1) acyltransferase, ER membrane (reversible) (EC 2.3.1.158), encoded by G8BT30_TETPH.
- diglyceride (1-18:0, 2-16:1) + phosphatidylethanolamine (1-18:1, 2-16:1) -> triglyceride (1-18:0, 2-16:1, 3-16:1) + 1-acylglycerophosphoethanolamine (18:1) in the endoplasmic reticulum membrane. PE (1-18:1, 2-16:1) diacylglycerol (1-18:0, 2-16:1) acyltransferase, ER membrane (EC 2.3.1.158), encoded by G8BT30_TETPH.
- triglyceride (1-18:0, 2-16:1, 3-16:1) + 1-acylglycerophosphocholine (16:0) -> diglyceride (1-18:0, 2-16:1) + phosphatidylcholine (1-16:0, 2-16:1) in the endoplasmic reticulum membrane. PC (1-16:0, 2-16:1) diacylglycerol (1-18:0, 2-16:1) acyltransferase, ER membrane (reversible) (EC 2.3.1.158), encoded by G8BT30_TETPH.
- diglyceride (1-18:0, 2-16:1) + phosphatidylethanolamine (1-16:0, 2-18:1) -> triglyceride (1-18:0, 2-16:1, 3-18:1) + 1-acylglycerophosphoethanolamine (16:0) in the endoplasmic reticulum membrane. PE (1-16:0, 2-18:1) diacylglycerol (1-18:0, 2-16:1) acyltransferase, ER membrane (EC 2.3.1.158), encoded by G8BT30_TETPH.
- triglyceride (1-18:0, 2-16:1, 3-18:1) + 1-acylglycerophosphoethanolamine (16:1) -> diglyceride (1-18:0, 2-16:1) + phosphatidylethanolamine (1-16:1, 2-18:1) in the endoplasmic reticulum membrane. PE (1-16:1, 2-18:1) diacylglycerol (1-18:0, 2-16:1) acyltransferase, ER membrane (reversible) (EC 2.3.1.158), encoded by G8BT30_TETPH.
- diglyceride (1-18:0, 2-16:1) + phosphatidylethanolamine (1-16:1, 2-18:1) -> triglyceride (1-18:0, 2-16:1, 3-18:1) + 1-acylglycerophosphoethanolamine (16:1) in the endoplasmic reticulum membrane. PE (1-16:1, 2-18:1) diacylglycerol (1-18:0, 2-16:1) acyltransferase, ER membrane (EC 2.3.1.158), encoded by G8BT30_TETPH.
- triglyceride (1-18:0, 2-16:1, 3-18:1) + 1-acylglycerophosphoethanolamine (18:0) -> diglyceride (1-18:0, 2-16:1) + phosphatidylethanolamine (1-18:0, 2-18:1) in the endoplasmic reticulum membrane. PE (1-18:0, 2-18:1) diacylglycerol (1-18:0, 2-16:1) acyltransferase, ER membrane (reversible) (EC 2.3.1.158), encoded by G8BT30_TETPH.
- diglyceride (1-18:0, 2-16:1) + phosphatidylethanolamine (1-18:0, 2-18:1) -> triglyceride (1-18:0, 2-16:1, 3-18:1) + 1-acylglycerophosphoethanolamine (18:0) in the endoplasmic reticulum membrane. PE (1-18:0, 2-18:1) diacylglycerol (1-18:0, 2-16:1) acyltransferase, ER membrane (EC 2.3.1.158), encoded by G8BT30_TETPH.
- triglyceride (1-18:0, 2-16:1, 3-18:1) + 1-acylglycerophosphoethanolamine (18:1) -> diglyceride (1-18:0, 2-16:1) + phosphatidylethanolamine (1-18:1, 2-18:1) in the endoplasmic reticulum membrane. PE (1-18:1, 2-18:1) diacylglycerol (1-18:0, 2-16:1) acyltransferase, ER membrane (reversible) (EC 2.3.1.158), encoded by G8BT30_TETPH.
- diglyceride (1-18:0, 2-16:1) + phosphatidylethanolamine (1-18:1, 2-18:1) -> triglyceride (1-18:0, 2-16:1, 3-18:1) + 1-acylglycerophosphoethanolamine (18:1) in the endoplasmic reticulum membrane. PE (1-18:1, 2-18:1) diacylglycerol (1-18:0, 2-16:1) acyltransferase, ER membrane (EC 2.3.1.158), encoded by G8BT30_TETPH.
- triglyceride (1-18:0, 2-16:1, 3-18:1) + 1-acylglycerophosphocholine (16:0) -> diglyceride (1-18:0, 2-16:1) + phosphatidylcholine (1-16:0, 2-18:1) in the endoplasmic reticulum membrane. PC (1-16:0, 2-18:1) diacylglycerol (1-18:0, 2-16:1) acyltransferase, ER membrane (reversible) (EC 2.3.1.158), encoded by G8BT30_TETPH.
- diglyceride (1-18:0, 2-16:1) + phosphatidylcholine (1-16:0, 2-16:1) -> triglyceride (1-18:0, 2-16:1, 3-16:1) + 1-acylglycerophosphocholine (16:0) in the endoplasmic reticulum membrane. PC (1-16:0, 2-16:1) diacylglycerol (1-18:0, 2-16:1) acyltransferase, ER membrane (EC 2.3.1.158), encoded by G8BT30_TETPH.
- triglyceride (1-18:0, 2-16:1, 3-16:1) + 1-acylglycerophosphocholine (18:0) -> diglyceride (1-18:0, 2-16:1) + phosphatidylcholine (1-18:0, 2-16:1) in the endoplasmic reticulum membrane. PC (1-18:0, 2-16:1) diacylglycerol (1-18:0, 2-16:1) acyltransferase, ER membrane (reversible) (EC 2.3.1.158), encoded by G8BT30_TETPH.
- diglyceride (1-18:0, 2-16:1) + phosphatidylcholine (1-16:1, 2-16:1) -> triglyceride (1-18:0, 2-16:1, 3-16:1) + 1-acylglycerophosphocholine (16:1) in the endoplasmic reticulum membrane. PC (1-16:1, 2-16:1) diacylglycerol (1-18:0, 2-16:1) acyltransferase, ER membrane (EC 2.3.1.158), encoded by G8BT30_TETPH.
- triglyceride (1-18:0, 2-16:1, 3-16:1) + 1-acylglycerophosphocholine (18:1) -> diglyceride (1-18:0, 2-16:1) + phosphatidylcholine (1-18:1, 2-16:1) in the endoplasmic reticulum membrane. PC (1-18:1, 2-16:1) diacylglycerol (1-18:0, 2-16:1) acyltransferase, ER membrane (reversible) (EC 2.3.1.158), encoded by G8BT30_TETPH.
- diglyceride (1-18:0, 2-16:1) + phosphatidylcholine (1-18:0, 2-16:1) -> triglyceride (1-18:0, 2-16:1, 3-16:1) + 1-acylglycerophosphocholine (18:0) in the endoplasmic reticulum membrane. PC (1-18:0, 2-16:1) diacylglycerol (1-18:0, 2-16:1) acyltransferase, ER membrane (EC 2.3.1.158), encoded by G8BT30_TETPH.
- triglyceride (1-18:0, 2-16:1, 3-18:1) + 1-acylglycerophosphocholine (18:0) -> diglyceride (1-18:0, 2-16:1) + phosphatidylcholine (1-18:0, 2-18:1) in the endoplasmic reticulum membrane. PC (1-18:0, 2-18:1) diacylglycerol (1-18:0, 2-16:1) acyltransferase, ER membrane (reversible) (EC 2.3.1.158), encoded by G8BT30_TETPH.
- diglyceride (1-18:0, 2-16:1) + phosphatidylcholine (1-18:1, 2-16:1) -> triglyceride (1-18:0, 2-16:1, 3-16:1) + 1-acylglycerophosphocholine (18:1) in the endoplasmic reticulum membrane. PC (1-18:1, 2-16:1) diacylglycerol (1-18:0, 2-16:1) acyltransferase, ER membrane (EC 2.3.1.158), encoded by G8BT30_TETPH.
- triglyceride (1-18:0, 2-16:1, 3-18:1) + 1-acylglycerophosphocholine (18:1) -> diglyceride (1-18:0, 2-16:1) + phosphatidylcholine (1-18:1, 2-18:1) in the endoplasmic reticulum membrane. PC (1-18:1, 2-18:1) diacylglycerol (1-18:0, 2-16:1) acyltransferase, ER membrane (reversible) (EC 2.3.1.158), encoded by G8BT30_TETPH.
- diglyceride (1-18:0, 2-16:1) + phosphatidylcholine (1-16:0, 2-18:1) -> triglyceride (1-18:0, 2-16:1, 3-18:1) + 1-acylglycerophosphocholine (16:0) in the endoplasmic reticulum membrane. PC (1-16:0, 2-18:1) diacylglycerol (1-18:0, 2-16:1) acyltransferase, ER membrane (EC 2.3.1.158), encoded by G8BT30_TETPH.
- triglyceride (1-18:0, 2-16:1, 3-18:1) + 1-acylglycerophosphocholine (16:1) -> diglyceride (1-18:0, 2-16:1) + phosphatidylcholine (1-16:1, 2-18:1) in the endoplasmic reticulum membrane. PC (1-16:1, 2-18:1) diacylglycerol (1-18:0, 2-16:1) acyltransferase, ER membrane (reversible) (EC 2.3.1.158), encoded by G8BT30_TETPH.
- diglyceride (1-18:0, 2-16:1) + phosphatidylcholine (1-16:1, 2-18:1) -> triglyceride (1-18:0, 2-16:1, 3-18:1) + 1-acylglycerophosphocholine (16:1) in the endoplasmic reticulum membrane. PC (1-16:1, 2-18:1) diacylglycerol (1-18:0, 2-16:1) acyltransferase, ER membrane (EC 2.3.1.158), encoded by G8BT30_TETPH.

Subsystem: Glycerolipid metabolism